# Lipid metabolism > glycerolipid metabolism > glycerolipid degradation > triacylglycerol lipase activities > monoacylglycerol lipase

Organism: Manihot esculenta
Source: MapMan bin assignment (MapMan store resource 540)

Genes assigned to this bin (7):
LOC110621512, LOC110624118, LOC110612628, LOC110630720, LOC110631244, LOC110605413, LOC110618490

Identifier: 5.2.10.1.1
Parent bin: Lipid metabolism > glycerolipid metabolism > glycerolipid degradation > triacylglycerol lipase activities
